Dimethylallyl diphosphate biosynthesis in Neophocaena asiaeorientalis asiaeorientalis

Class: Isoprenoid biosynthesis. Proteins placed by automatic annotation (unreviewed entries).

Sub-pathway: dimethylallyl diphosphate from isopentenyl diphosphate
Step 1 of 1: isopentenyl-diphosphate Delta-isomerase (EC 5.3.3.2). Genes: LOC112398289 (A0A341B6T3), IDI1 (A0A341BA00)
  isopentenyl diphosphate = dimethylallyl diphosphate [RHEA:23284]
